A KEGG organism pathway
Organism: Enterobacter roggenkampii DSM 16690 (Prokaryotes > Bacteria > Enterobacteria > Enterobacter)
Derived from the reference map by orthology, which does not show that the pathway is active here.

Genes:
  BFV67_09165: endonuclease III [K10773; EC 3.2.2.-, 4.2.99.18]
  BFV67_16635: uracil-DNA glycosylase [K03648; EC 3.2.2.27]
  BFV67_18300: A/G-specific adenine glycosylase [K03575; EC 3.2.2.31]
  BFV67_00480: DNA-formamidopyrimidine glycosylase [K10563; EC 3.2.2.23, 4.2.99.18]
  BFV67_06010: endonuclease VIII [K05522; EC 3.2.2.-, 4.2.99.18]
  BFV67_14305: DNA-3-methyladenine glycosylase 2 [K01247; EC 3.2.2.21]
  BFV67_00895: DNA-3-methyladenine glycosylase I [K01246; EC 3.2.2.20]
  BFV67_18830: double-stranded uracil-DNA glycosylase [K03649; EC 3.2.2.28]
  BFV67_08550: exodeoxyribonuclease III [K01142; EC 3.1.11.2]
  BFV67_14675: deoxyribonuclease IV [K01151; EC 3.1.21.2]
  BFV67_21940: DNA polymerase I [K02335; EC 2.7.7.7]
  BFV67_18000: single-stranded-DNA-specific exonuclease RecJ [K07462; EC 3.1.-.-]
  BFV67_00420: DNA ligase B [K01972; EC 6.5.1.2]
  ligA (BFV67_15910): DNA ligase (NAD(+)) LigA [K01972; EC 6.5.1.2]

This pathway is Base excision repair - Enterobacter roggenkampii DSM 16690.
KEGG pathway ern03410
Class: Genetic Information Processing > Replication and repair
